Organism: Klebsiella pneumoniae subsp. pneumoniae HS11286. Proteins placed by automatic annotation (unreviewed entries).

Other members. Genes: glgX (KPHS_49490, A0A0H3GYH9)

Pathway: glycogen degradation (glycan degradation) in Klebsiella pneumoniae subsp. pneumoniae HS11286.
